A KEGG organism pathway
Organism: Antarcticibacterium arcticum (Prokaryotes > Bacteria > Bacteroidota > Antarcticibacterium)
Derived from the reference map by orthology, which does not show that the pathway is active here.

Genes:
* FK178_01250: glycoside hydrolase family 2 protein [K01190; EC 3.2.1.23]
* FK178_12265: family 20 glycosylhydrolase [K12373; EC 3.2.1.52]
* FK178_13180: glucosylceramidase [K01201; EC 3.2.1.45]

The pathway described above: Other glycan degradation - Antarcticibacterium arcticum
KEGG pathway anp00511
Class: Metabolism > Glycan biosynthesis and metabolism
